Transport, Inner Membrane in Corynebacterium halotolerans YIM 70093 DSM 44683
Subsystem of EMBL GEMs Corynebacterium halotolerans YIM 70093 DSM 44683, a genome-scale metabolic model of Corynebacterium halotolerans YIM 70093 DSM 44683. It holds 132 reactions and 49 genes.
The model file names no subsystems; reactions are grouped by the subsystem or pathway that their identifiers have in BiGG, VMH, KEGG or MetaCyc, so a group may be only a fragment of its pathway.

1. 1,2 diacylglycerol transport via flipping (periplasm to cytoplasm, n-C12:0)
   1,2-Diacyl-sn-glycerol (didodecanoyl, n-C12:0) [periplasm] => 1,2-Diacyl-sn-glycerol (didodecanoyl, n-C12:0) [cytosol]

2. 1,2 diacylglycerol transport via flipping (periplasm to cytoplasm, n-C14:0)
   1,2-Diacyl-sn-glycerol (ditetradecanoyl, n-C14:0) [periplasm] => 1,2-Diacyl-sn-glycerol (ditetradecanoyl, n-C14:0) [cytosol]

3. 1,2 diacylglycerol transport via flipping (periplasm to cytoplasm, n-C14:1)
   1,2-Diacyl-sn-glycerol (ditetradec-7-enoyl, n-C14:1) [periplasm] => 1,2-Diacyl-sn-glycerol (ditetradec-7-enoyl, n-C14:1) [cytosol]

4. 1,2 diacylglycerol transport via flipping (periplasm to cytoplasm, n-C16:0)
   1,2-Diacyl-sn-glycerol (dihexadecanoyl, n-C16:0) [periplasm] => 1,2-Diacyl-sn-glycerol (dihexadecanoyl, n-C16:0) [cytosol]

5. 1,2 diacylglycerol transport via flipping (periplasm to cytoplasm, n-C16:1)
   1,2-Diacyl-sn-glycerol (dihexadec-9-enoyl, n-C16:1) [periplasm] => 1,2-Diacyl-sn-glycerol (dihexadec-9-enoyl, n-C16:1) [cytosol]

6. 1,2 diacylglycerol transport via flipping (periplasm to cytoplasm, n-C18:0)
   1,2-Diacyl-sn-glycerol (dioctadecanoyl, n-C18:0) [periplasm] => 1,2-Diacyl-sn-glycerol (dioctadecanoyl, n-C18:0) [cytosol]

7. 1,2 diacylglycerol transport via flipping (periplasm to cytoplasm, n-C18:1)
   1,2-Diacyl-sn-glycerol (dioctadec-11-enoyl, n-C18:1) [periplasm] => 1,2-Diacyl-sn-glycerol (dioctadec-11-enoyl, n-C18:1) [cytosol]

8. 2-Acyl-sn-glycero-3-phosphoethanolamine (n-C12:0) transporter via facilitated diffusion (periplasm)
   2-Acyl-sn-glycero-3-phosphoethanolamine (n-C12:0) [periplasm] => 2-Acyl-sn-glycero-3-phosphoethanolamine (n-C12:0) [cytosol]

9. 2-Acyl-sn-glycero-3-phosphoethanolamine (n-C14:0) transporter via facilitated diffusion (periplasm)
   2-Acyl-sn-glycero-3-phosphoethanolamine (n-C14:0) [periplasm] => 2-Acyl-sn-glycero-3-phosphoethanolamine (n-C14:0) [cytosol]

10. 2-Acyl-sn-glycero-3-phosphoethanolamine (n-C14:1) transporter via facilitated diffusion (periplasm)
   2-Acyl-sn-glycero-3-phosphoethanolamine (n-C14:1) [periplasm] => 2-Acyl-sn-glycero-3-phosphoethanolamine (n-C14:1) [cytosol]

11. 2-Acyl-sn-glycero-3-phosphoethanolamine (n-C16:0) transporter via facilitated diffusion (periplasm)
   2-Acyl-sn-glycero-3-phosphoethanolamine (n-C16:0) [periplasm] => 2-Acyl-sn-glycero-3-phosphoethanolamine (n-C16:0) [cytosol]

12. 2-Acyl-sn-glycero-3-phosphoethanolamine (n-C16:1) transporter via facilitated diffusion (periplasm)
   2-Acyl-sn-glycero-3-phosphoethanolamine (n-C16:1) [periplasm] => 2-Acyl-sn-glycero-3-phosphoethanolamine (n-C16:1) [cytosol]

13. 2-Acyl-sn-glycero-3-phosphoethanolamine (n-C18:0) transporter via facilitated diffusion (periplasm)
   2-Acyl-sn-glycero-3-phosphoethanolamine (n-C18:0) [periplasm] => 2-Acyl-sn-glycero-3-phosphoethanolamine (n-C18:0) [cytosol]

14. 2-Acyl-sn-glycero-3-phosphoethanolamine (n-C18:1) transporter via facilitated diffusion (periplasm)
   2-Acyl-sn-glycero-3-phosphoethanolamine (n-C18:1) [periplasm] => 2-Acyl-sn-glycero-3-phosphoethanolamine (n-C18:1) [cytosol]

15. 2-Acyl-sn-glycero-3-phosphoglycerol (n-C16:0) transporter via facilitated diffusion (periplasm)
   2-Acyl-sn-glycero-3-phosphoglycerol (n-C16:0) [periplasm] => 2-Acyl-sn-glycero-3-phosphoglycerol (n-C16:0) [cytosol]

16. 2DHGLCNkt tpp
   H+ [periplasm] + 2-Dehydro-D-gluconate [periplasm] => H+ [cytosol] + 2-Dehydro-D-gluconate [cytosol]

17. H+/Isovalerate symport (periplasm)
   H+ [periplasm] + 3-Methylbutanoic acid [periplasm] => H+ [cytosol] + 3-Methylbutanoic acid [cytosol]
   Genes: WP_015400256.1

18. Na+/Isovalerate symport (periplasm)
   Sodium [periplasm] + 3-Methylbutanoic acid [periplasm] => Sodium [cytosol] + 3-Methylbutanoic acid [cytosol]
   Genes: WP_015400256.1

19. 4-hydroxybenzoaldehyde transport in via proton symport  (periplasm)
   H+ [periplasm] + 4-Hydroxybenzaldehyde [periplasm] => H+ [cytosol] + 4-Hydroxybenzaldehyde [cytosol]

20. 4-hydroxy-L-threonine transport
   H+ [periplasm] + 4-Hydroxy-L-threonine [periplasm] <=> 4-Hydroxy-L-threonine [cytosol] + H+ [cytosol]

21. 5-Dehydro-D-gluconate transport via proton symport, reversible (periplasm)
   5-Dehydro-D-gluconate [periplasm] + H+ [periplasm] <=> 5-Dehydro-D-gluconate [cytosol] + H+ [cytosol]
   Genes: WP_015400830.1

22. Acetate reversible transport via proton symport (periplasm)
   Acetate [periplasm] + H+ [periplasm] <=> Acetate [cytosol] + H+ [cytosol]
   Genes: WP_015400256.1

23. Na+/Acetate symport (periplasm)
   Acetate [periplasm] + Sodium [periplasm] <=> Acetate [cytosol] + Sodium [cytosol]
   Genes: WP_015400256.1

24. D-alanyl-D-alanine (DalaDala) transport via ABC system (periplasm)
   ATP [cytosol] + H2O [cytosol] + D-Alanyl-D-alanine [periplasm] => ADP [cytosol] + D-Alanyl-D-alanine [cytosol] + H+ [cytosol] + Phosphate [cytosol]

25. L-arabinose transport via proton antiport (periplasm)
   L-Arabinose [cytosol] + H+ [periplasm] => H+ [cytosol] + L-Arabinose [periplasm]
   Genes: WP_042440561.1

26. Arsenite transporter via sodium antiport (periplasm)
   Arsenite [cytosol] + Sodium [periplasm] => Sodium [cytosol] + Arsenite [periplasm]
   Genes: WP_015400673.1

27. Arsenite efflux via ATP hydrolysis (periplasm), EC 3.6.3.16
   Arsenite [cytosol] + ATP [cytosol] + H2O [cytosol] => ADP [cytosol] + H+ [cytosol] + Phosphate [cytosol] + Arsenite [periplasm]
   Genes: WP_015400155.1

28. Butyrate transport via proton symport, reversible (periplasm)
   Butyrate (n-C4:0) [periplasm] + H+ [periplasm] <=> Butyrate (n-C4:0) [cytosol] + H+ [cytosol]
   Genes: WP_015400256.1

29. Butyrate transport via sodium symport (periplasm)
   Butyrate (n-C4:0) [periplasm] + Sodium [periplasm] => Butyrate (n-C4:0) [cytosol] + Sodium [cytosol]
   Genes: WP_015400256.1

30. Benzaldehyde transport in via proton symport (periplasm)
   H+ [periplasm] + Benzaldehyde [periplasm] => H+ [cytosol] + Benzaldehyde [cytosol]

31. Benzoate transport in via proton symport (periplasm)
   H+ [periplasm] + Benzoate [periplasm] => H+ [cytosol] + Benzoate [cytosol]
   Genes: WP_015400373.1

32. Calcium transport via ABC system (periplasm), EC 3.6.3.8
   ATP [cytosol] + H2O [cytosol] + Calcium [periplasm] => ADP [cytosol] + Calcium [cytosol] + H+ [cytosol] + Phosphate [cytosol]
   Genes: WP_015400931.1

33. L-Cysteinylglycine (Cys-Gly) transport via ABC system (periplasm)
   ATP [cytosol] + H2O [cytosol] + Cys-Gly [periplasm] => ADP [cytosol] + Cys-Gly [cytosol] + H+ [cytosol] + Phosphate [cytosol]

34. Choline transport via proton symport (periplasm)
   Choline [periplasm] + H+ [periplasm] => Choline [cytosol] + H+ [cytosol]
   Genes: WP_081602088.1

35. CITt kt
   Citrate [periplasm] + H+ [periplasm] => Citrate [cytosol] + H+ [cytosol]
   Genes: WP_015402007.1

36. D-carnitine outward transport (H+ antiport)
   D-Carnitine [periplasm] + H+ [periplasm] <=> D-Carnitine [cytosol] + H+ [cytosol]
   Genes: WP_015401579.1

37. L-carnitine outward transport (H+ antiport)
   L-Carnitine [periplasm] + H+ [periplasm] <=> L-Carnitine [cytosol] + H+ [cytosol]
   Genes: WP_015401579.1

38. Crotonobetaine transport via ABC system (periplasm)
   ATP [cytosol] + H2O [cytosol] + Crotonobetaine [periplasm] => ADP [cytosol] + Crotonobetaine [cytosol] + H+ [cytosol] + Phosphate [cytosol]

39. Cronobetaine outward transport (H+ antiport)
   Crotonobetaine [periplasm] + H+ [periplasm] <=> Crotonobetaine [cytosol] + H+ [cytosol]
   Genes: WP_015401579.1

40. D-alanine transport in via proton symport (periplasm)
   D-Alanine [periplasm] + H+ [periplasm] => D-Alanine [cytosol] + H+ [cytosol]

41. D-lactate transport via proton symport (periplasm)
   H+ [periplasm] + D-Lactate [periplasm] <=> H+ [cytosol] + D-Lactate [cytosol]
   Genes: WP_015399597.1

42. Iron (II) transport via ABC system (GTP) (periplasm)
   GTP [cytosol] + H2O [cytosol] + Fe2+ [periplasm] => Fe2+ [cytosol] + GDP [cytosol] + H+ [cytosol] + Phosphate [cytosol]
   Genes: WP_015401494.1

43. Iron (III) transport via ABC system (GTP) (periplasm)
   GTP [cytosol] + H2O [cytosol] + Fe3+ [periplasm] => Fe3+ [cytosol] + GDP [cytosol] + H+ [cytosol] + Phosphate [cytosol]
   Genes: WP_015401494.1

44. Enterochelin transport2 via ABC system periplasm
   ATP [cytosol] + Enterochelin [cytosol] + H2O [cytosol] => ADP [cytosol] + H+ [cytosol] + Phosphate [cytosol] + Enterochelin [periplasm]
   Genes: WP_015400569.1

45. Enterochelin transport (secretion)
   Enterochelin [cytosol] + H+ [periplasm] => H+ [cytosol] + Enterochelin [periplasm]
   Genes: WP_015399637.1

46. Fumarate transport via proton symport (2 H) (periplasm)
   Fumarate [periplasm] + 2 H+ [periplasm] => Fumarate [cytosol] + 2 H+ [cytosol]
   Genes: WP_015399624.1

47. D-gluconate transport via proton symport, reversible (periplasm)
   D-Gluconate [periplasm] + H+ [periplasm] <=> D-Gluconate [cytosol] + H+ [cytosol]
   Genes: WP_015400830.1 or WP_027004181.1

48. D-glucuronate transport via proton symport, reversible (periplasm)
   D-Glucuronate [periplasm] + H+ [periplasm] <=> D-Glucuronate [cytosol] + H+ [cytosol]
   Genes: WP_042440067.1 or WP_081602152.1

49. L-glutamate transport via proton symport, reversible (periplasm)
   L-Glutamate [periplasm] + H+ [periplasm] <=> L-Glutamate [cytosol] + H+ [cytosol]
   Genes: WP_015402188.1

50. 4-aminobutyrate/glutamate antiport (periplasm)
   4-Aminobutanoate [cytosol] + L-Glutamate [periplasm] <=> L-Glutamate [cytosol] + 4-Aminobutanoate [periplasm]

51. 4-aminobutyrate transport in via proton symport (periplasm)
   4-Aminobutanoate [periplasm] + H+ [periplasm] => 4-Aminobutanoate [cytosol] + H+ [cytosol]
   Genes: WP_015400547.1

52. Glycine betaine transport via proton symport (periplasm)
   Glycine betaine [periplasm] + H+ [periplasm] => Glycine betaine [cytosol] + H+ [cytosol]
   Genes: WP_015401579.1

53. Glycolate transport via proton symport, reversible (periplasm)
   Glycolate [periplasm] + H+ [periplasm] <=> Glycolate [cytosol] + H+ [cytosol]
   Genes: WP_015399597.1

54. Glycolate transport via sodium symport (periplasm)
   Glycolate [periplasm] + Sodium [periplasm] => Glycolate [cytosol] + Sodium [cytosol]
   Genes: WP_015400256.1

55. Glycerol transport via channel (periplasm)
   Glycerol [cytosol] <=> Glycerol [periplasm]
   Genes: none (spontaneous)

56. H2O transport via diffusion (periplasm)
   H2O [periplasm] <=> H2O [cytosol]
   Genes: none (spontaneous)

57. Hexanoate transport via proton symport, reversible (periplasm)
   H+ [periplasm] + Hexanoate (n-C6:0) [periplasm] <=> H+ [cytosol] + Hexanoate (n-C6:0) [cytosol]

58. L-histidine transport via ABC system (periplasm), EC 3.6.3.21
   ATP [cytosol] + H2O [cytosol] + L-Histidine [periplasm] => ADP [cytosol] + H+ [cytosol] + L-Histidine [cytosol] + Phosphate [cytosol]
   Genes: WP_015400759.1 and WP_015400760.1

59. L-histidine reversible transport via proton symport (periplasm)
   H+ [periplasm] + L-Histidine [periplasm] <=> H+ [cytosol] + L-Histidine [cytosol]
   Genes: WP_015402177.1

60. ICITt kt
   H+ [periplasm] + Isocitrate [periplasm] <=> H+ [cytosol] + Isocitrate [cytosol]
   Genes: WP_015402007.1

61. L-idonate transport via proton symport, reversible (periplasm), EC 3.6.3
   H+ [periplasm] + L-Idonate [periplasm] <=> H+ [cytosol] + L-Idonate [cytosol]
   Genes: WP_015400830.1

62. Lactose transport via proton aniport (periplasm)
   Lactose [cytosol] + H+ [periplasm] => H+ [cytosol] + Lactose [periplasm]
   Genes: WP_042440561.1

63. L-lactate reversible transport via proton symport (periplasm)
   H+ [periplasm] + L-Lactate [periplasm] <=> H+ [cytosol] + L-Lactate [cytosol]
   Genes: WP_015399597.1

64. D-Malate transport via proton symport (2 H) (periplasm)
   2 H+ [periplasm] + D-Malate [periplasm] => 2 H+ [cytosol] + D-Malate [cytosol]
   Genes: WP_015399624.1

65. Malate transport via proton symport (2 H) (periplasm)
   2 H+ [periplasm] + L-Malate [periplasm] => 2 H+ [cytosol] + L-Malate [cytosol]
   Genes: WP_015399624.1

66. Manganese (Mn+2) transport in via proton symport (periplasm)
   H+ [periplasm] + Mn2+ [periplasm] => H+ [cytosol] + Mn2+ [cytosol]
   Genes: WP_015402268.1

67. XYLtpp
   M-Xylene [periplasm] <=> M-Xylene [cytosol]

68. Nitrate transport via ABC system (periplasm), EC 3.6.3.26
   ATP [cytosol] + H2O [cytosol] + Nitrate [periplasm] => ADP [cytosol] + H+ [cytosol] + Nitrate [cytosol] + Phosphate [cytosol]
   Genes: WP_015401656.1 and WP_015401658.1

69. Phosphatidate transport via ABC system (n-C12:0, periplasm)
   ATP [cytosol] + H2O [cytosol] + 1,2-didodecanoyl-sn-glycerol 3-phosphate [cytosol] => ADP [cytosol] + H+ [cytosol] + Phosphate [cytosol] + 1,2-didodecanoyl-sn-glycerol 3-phosphate [periplasm]
   Genes: WP_015400828.1 or WP_015401517.1

70. Phosphatidate transport via ABC system (n-C14:0, periplasm)
   ATP [cytosol] + H2O [cytosol] + 1,2-ditetradecanoyl-sn-glycerol 3-phosphate [cytosol] => ADP [cytosol] + H+ [cytosol] + Phosphate [cytosol] + 1,2-ditetradecanoyl-sn-glycerol 3-phosphate [periplasm]
   Genes: WP_015400828.1 or WP_015401517.1

71. Phosphatidate transport via ABC system (n-C14:1, periplasm)
   ATP [cytosol] + H2O [cytosol] + 1,2-ditetradec-7-enoyl-sn-glycerol 3-phosphate [cytosol] => ADP [cytosol] + H+ [cytosol] + Phosphate [cytosol] + 1,2-ditetradec-7-enoyl-sn-glycerol 3-phosphate [periplasm]
   Genes: WP_015400828.1 or WP_015401517.1

72. Phosphatidate transport via ABC system (n-C16:0, periplasm)
   ATP [cytosol] + H2O [cytosol] + 1,2-dihexadecanoyl-sn-glycerol 3-phosphate [cytosol] => ADP [cytosol] + H+ [cytosol] + Phosphate [cytosol] + 1,2-dihexadecanoyl-sn-glycerol 3-phosphate [periplasm]
   Genes: WP_015400828.1 or WP_015401517.1

73. Phosphatidate transport via ABC system (n-C16:1, periplasm)
   ATP [cytosol] + H2O [cytosol] + 1,2-dihexadec-9-enoyl-sn-glycerol 3-phosphate [cytosol] => ADP [cytosol] + H+ [cytosol] + Phosphate [cytosol] + 1,2-dihexadec-9-enoyl-sn-glycerol 3-phosphate [periplasm]
   Genes: WP_015400828.1 or WP_015401517.1

74. Phosphatidate transport via ABC system (n-C18:0, periplasm)
   ATP [cytosol] + H2O [cytosol] + 1,2-dioctadecanoyl-sn-glycerol 3-phosphate [cytosol] => ADP [cytosol] + H+ [cytosol] + Phosphate [cytosol] + 1,2-dioctadecanoyl-sn-glycerol 3-phosphate [periplasm]
   Genes: WP_015400828.1 or WP_015401517.1

75. Phosphatidate transport via ABC system (n-C18:1, periplasm)
   ATP [cytosol] + H2O [cytosol] + 1,2-dioctadec-11-enoyl-sn-glycerol 3-phosphate [cytosol] => ADP [cytosol] + H+ [cytosol] + Phosphate [cytosol] + 1,2-dioctadec-11-enoyl-sn-glycerol 3-phosphate [periplasm]
   Genes: WP_015400828.1 or WP_015401517.1

76. Phenylacetic acid transport via sodium symport MSF
   Sodium [periplasm] + Phenylacetic acid [periplasm] <=> Sodium [cytosol] + Phenylacetic acid [cytosol]
   Genes: WP_015400256.1

77. Phosphatidylethanolamine transport via ABC system (n-C12:0, periplasm)
   ATP [cytosol] + H2O [cytosol] + Phosphatidylethanolamine (didodecanoyl, n-C12:0) [cytosol] => ADP [cytosol] + H+ [cytosol] + Phosphate [cytosol] + Phosphatidylethanolamine (didodecanoyl, n-C12:0) [periplasm]
   Genes: WP_015400828.1 or WP_015401517.1

78. Phosphatidylethanolamine transport via ABC system (n-C14:0, periplasm)
   ATP [cytosol] + H2O [cytosol] + Phosphatidylethanolamine (ditetradecanoyl, n-C14:0) [cytosol] => ADP [cytosol] + H+ [cytosol] + Phosphate [cytosol] + Phosphatidylethanolamine (ditetradecanoyl, n-C14:0) [periplasm]
   Genes: WP_015400828.1 or WP_015401517.1

79. Phosphatidylethanolamine transport via ABC system (n-C14:1, periplasm)
   ATP [cytosol] + H2O [cytosol] + Phosphatidylethanolamine (ditetradec-7-enoyl, n-C14:1) [cytosol] => ADP [cytosol] + H+ [cytosol] + Phosphate [cytosol] + Phosphatidylethanolamine (ditetradec-7-enoyl, n-C14:1) [periplasm]
   Genes: WP_015400828.1 or WP_015401517.1

80. Phosphatidylethanolamine transport via ABC system (n-C16:0, periplasm)
   ATP [cytosol] + H2O [cytosol] + Phosphatidylethanolamine (dihexadecanoyl, n-C16:0) [cytosol] => ADP [cytosol] + H+ [cytosol] + Phosphate [cytosol] + Phosphatidylethanolamine (dihexadecanoyl, n-C16:0) [periplasm]
   Genes: WP_015400828.1 or WP_015401517.1

81. Phosphatidylethanolamine transport via ABC system (n-C16:1, periplasm)
   ATP [cytosol] + H2O [cytosol] + Phosphatidylethanolamine (dihexadec-9enoyl, n-C16:1) [cytosol] => ADP [cytosol] + H+ [cytosol] + Phosphate [cytosol] + Phosphatidylethanolamine (dihexadec-9enoyl, n-C16:1) [periplasm]
   Genes: WP_015400828.1 or WP_015401517.1

82. Phosphatidylethanolamine transport via ABC system (n-C18:0, periplasm)
   ATP [cytosol] + H2O [cytosol] + Phosphatidylethanolamine (dioctadecanoyl, n-C18:0) [cytosol] => ADP [cytosol] + H+ [cytosol] + Phosphate [cytosol] + Phosphatidylethanolamine (dioctadecanoyl, n-C18:0) [periplasm]
   Genes: WP_015400828.1 or WP_015401517.1

83. Phosphatidylethanolamine transport via ABC system (n-C18:1, periplasm)
   ATP [cytosol] + H2O [cytosol] + Phosphatidylethanolamine (dioctadec-11-enoyl, n-C18:1) [cytosol] => ADP [cytosol] + H+ [cytosol] + Phosphate [cytosol] + Phosphatidylethanolamine (dioctadec-11-enoyl, n-C18:1) [periplasm]
   Genes: WP_015400828.1 or WP_015401517.1

84. Phosphatidylglycerol transport via ABC system (n-C12:0, periplasm)
   ATP [cytosol] + H2O [cytosol] + Phosphatidylglycerol (didodecanoyl, n-C12:0) [cytosol] => ADP [cytosol] + H+ [cytosol] + Phosphate [cytosol] + Phosphatidylglycerol (didodecanoyl, n-C12:0) [periplasm]
   Genes: WP_015400828.1 or WP_015401517.1

85. Phosphatidylglycerol transport via ABC system (n-C14:0, periplasm)
   ATP [cytosol] + H2O [cytosol] + Phosphatidylglycerol (ditetradecanoyl, n-C14:0) [cytosol] => ADP [cytosol] + H+ [cytosol] + Phosphate [cytosol] + Phosphatidylglycerol (ditetradecanoyl, n-C14:0) [periplasm]
   Genes: WP_015400828.1 or WP_015401517.1

86. Phosphatidylglycerol transport via ABC system (n-C14:1, periplasm)
   ATP [cytosol] + H2O [cytosol] + Phosphatidylglycerol (ditetradec-7-enoyl, n-C14:1) [cytosol] => ADP [cytosol] + H+ [cytosol] + Phosphate [cytosol] + Phosphatidylglycerol (ditetradec-7-enoyl, n-C14:1) [periplasm]
   Genes: WP_015400828.1 or WP_015401517.1

87. Phosphatidylglycerol transport via ABC system (n-C16:0, periplasm)
   ATP [cytosol] + H2O [cytosol] + Phosphatidylglycerol (dihexadecanoyl, n-C16:0) [cytosol] => ADP [cytosol] + H+ [cytosol] + Phosphate [cytosol] + Phosphatidylglycerol (dihexadecanoyl, n-C16:0) [periplasm]
   Genes: WP_015400828.1 or WP_015401517.1

88. Phosphatidylglycerol transport via ABC system (n-C16:1, periplasm)
   ATP [cytosol] + H2O [cytosol] + Phosphatidylglycerol (dihexadec-9-enoyl, n-C16:1) [cytosol] => ADP [cytosol] + H+ [cytosol] + Phosphate [cytosol] + Phosphatidylglycerol (dihexadec-9-enoyl, n-C16:1) [periplasm]
   Genes: WP_015400828.1 or WP_015401517.1

89. Phosphatidylglycerol transport via ABC system (n-C18:0, periplasm)
   ATP [cytosol] + H2O [cytosol] + Phosphatidylglycerol (dioctadecanoyl, n-C18:0) [cytosol] => ADP [cytosol] + H+ [cytosol] + Phosphate [cytosol] + Phosphatidylglycerol (dioctadecanoyl, n-C18:0) [periplasm]
   Genes: WP_015400828.1 or WP_015401517.1

90. Phosphatidylglycerol transport via ABC system (n-C18:1, periplasm)
   ATP [cytosol] + H2O [cytosol] + Phosphatidylglycerol (dioctadec-11-enoyl, n-C18:1) [cytosol] => ADP [cytosol] + H+ [cytosol] + Phosphate [cytosol] + Phosphatidylglycerol (dioctadec-11-enoyl, n-C18:1) [periplasm]
   Genes: WP_015400828.1 or WP_015401517.1

91. Phosphatidylglycerophosphate transport via ABC system (n-C12:0, periplasm)
   ATP [cytosol] + H2O [cytosol] + Phosphatidylglycerophosphate (didodecanoyl, n-C12:0) [cytosol] => ADP [cytosol] + H+ [cytosol] + Phosphate [cytosol] + Phosphatidylglycerophosphate (didodecanoyl, n-C12:0) [periplasm]
   Genes: WP_015400828.1 or WP_015401517.1

92. Phosphatidylglycerophosphate transport via ABC system (n-C14:0, periplasm)
   ATP [cytosol] + H2O [cytosol] + Phosphatidylglycerophosphate (ditetradecanoyl, n-C14:0) [cytosol] => ADP [cytosol] + H+ [cytosol] + Phosphate [cytosol] + Phosphatidylglycerophosphate (ditetradecanoyl, n-C14:0) [periplasm]
   Genes: WP_015400828.1 or WP_015401517.1

93. Phosphatidylglycerophosphate transport via ABC system (n-C14:1, periplasm)
   ATP [cytosol] + H2O [cytosol] + Phosphatidylglycerophosphate (ditetradec-7-enoyl, n-C14:1) [cytosol] => ADP [cytosol] + H+ [cytosol] + Phosphate [cytosol] + Phosphatidylglycerophosphate (ditetradec-7-enoyl, n-C14:1) [periplasm]
   Genes: WP_015400828.1 or WP_015401517.1

94. Phosphatidylglycerophosphate transport via ABC system (n-C16:0, periplasm)
   ATP [cytosol] + H2O [cytosol] + Phosphatidylglycerophosphate (dihexadecanoyl, n-C16:0) [cytosol] => ADP [cytosol] + H+ [cytosol] + Phosphate [cytosol] + Phosphatidylglycerophosphate (dihexadecanoyl, n-C16:0) [periplasm]
   Genes: WP_015400828.1 or WP_015401517.1

95. Phosphatidylglycerophosphate transport via ABC system (n-C16:1, periplasm)
   ATP [cytosol] + H2O [cytosol] + Phosphatidylglycerophosphate (dihexadec-9-enoyl, n-C16:1) [cytosol] => ADP [cytosol] + H+ [cytosol] + Phosphate [cytosol] + Phosphatidylglycerophosphate (dihexadec-9-enoyl, n-C16:1) [periplasm]
   Genes: WP_015400828.1 or WP_015401517.1

96. Phosphatidylglycerophosphate transport via ABC system (n-C18:0, periplasm)
   ATP [cytosol] + H2O [cytosol] + Phosphatidylglycerophosphate (dioctadecanoyl, n-C18:0) [cytosol] => ADP [cytosol] + H+ [cytosol] + Phosphate [cytosol] + Phosphatidylglycerophosphate (dioctadecanoyl, n-C18:0) [periplasm]
   Genes: WP_015400828.1 or WP_015401517.1

97. Phosphatidylglycerophosphate transport via ABC system (n-C18:1, periplasm)
   ATP [cytosol] + H2O [cytosol] + Phosphatidylglycerophosphate (dioctadec-11-enoyl, n-C18:1) [cytosol] => ADP [cytosol] + H+ [cytosol] + Phosphate [cytosol] + Phosphatidylglycerophosphate (dioctadec-11-enoyl, n-C18:1) [periplasm]
   Genes: WP_015400828.1 or WP_015401517.1

98. Protoheme transport via ABC system (periplasm), EC 3.6.3.41
   ATP [cytosol] + H2O [cytosol] + Protoheme [cytosol] => ADP [cytosol] + H+ [cytosol] + Phosphate [cytosol] + Protoheme [periplasm]

99. L-phenylalanine reversible transport via proton symport (periplasm)
   H+ [periplasm] + L-Phenylalanine [periplasm] <=> H+ [cytosol] + L-Phenylalanine [cytosol]
   Genes: WP_015402177.1

100. H+/Propionate symporter (periplasm)
   H+ [periplasm] + Propionate (n-C3:0) [periplasm] => H+ [cytosol] + Propionate (n-C3:0) [cytosol]
   Genes: WP_015400256.1

101. Na+/Propionate symporter (periplasm)
   Sodium [periplasm] + Propionate (n-C3:0) [periplasm] => Sodium [cytosol] + Propionate (n-C3:0) [cytosol]
   Genes: WP_015400256.1 or WP_015400604.1

102. L-proline reversible transport via proton symport (periplasm)
   H+ [periplasm] + L-Proline [periplasm] <=> H+ [cytosol] + L-Proline [cytosol]
   Genes: WP_015401579.1 or WP_027004360.1

103. Na+/Proline-L symporter (periplasm)
   Sodium [periplasm] + L-Proline [periplasm] => Sodium [cytosol] + L-Proline [cytosol]
   Genes: WP_015400604.1

104. P XYLtpp
   P-methyltoluene [periplasm] <=> P-methyltoluene [cytosol]

105. Pyruvate reversible transport via proton symport (periplasm)
   H+ [periplasm] + Pyruvate [periplasm] <=> H+ [cytosol] + Pyruvate [cytosol]
   Genes: WP_015400256.1

106. Pyruvate transport via sodium symport
   Sodium [periplasm] + Pyruvate [periplasm] => Sodium [cytosol] + Pyruvate [cytosol]
   Genes: WP_015400256.1

107. Salmochelin S4 transport via ABC system periplasm
   ATP [cytosol] + H2O [cytosol] + Salmochelin-S4 [cytosol] => ADP [cytosol] + H+ [cytosol] + Phosphate [cytosol] + Salmochelin-S4 [periplasm]
   Genes: WP_015400569.1

108. Shikimate transport in via proton symport (periplasm)
   H+ [periplasm] + Shikimate [periplasm] => H+ [cytosol] + Shikimate [cytosol]
   Genes: WP_015400098.1 or WP_034990402.1

109. Succinate transport via proton symport (2 H) (periplasm)
   2 H+ [periplasm] + Succinate [periplasm] => 2 H+ [cytosol] + Succinate [cytosol]
   Genes: WP_015399624.1

110. L-threonine efflux transport via proton antiport (periplasm)
   L-Threonine [cytosol] + H+ [periplasm] => H+ [cytosol] + L-Threonine [periplasm]
   Genes: WP_034990635.1 or WP_081602179.1

111. L-tryptophan reversible transport via proton symport (periplasm)
   H+ [periplasm] + L-Tryptophan [periplasm] <=> H+ [cytosol] + L-Tryptophan [cytosol]
   Genes: WP_015402177.1

112. L-tyrosine reversible transport via proton symport (periplasm)
   H+ [periplasm] + L-Tyrosine [periplasm] <=> H+ [cytosol] + L-Tyrosine [cytosol]
   Genes: WP_015402177.1

113. Uracil transport in via proton symport (periplasm)
   H+ [periplasm] + Uracil [periplasm] => H+ [cytosol] + Uracil [cytosol]
   Genes: WP_015401100.1

114. Urea transport via facilitate diffusion (periplasm)
   Urea [periplasm] <=> Urea [cytosol]
   Genes: WP_015401371.1

115. Uridine transport in via proton symport (periplasm)
   H+ [periplasm] + Uridine [periplasm] <=> H+ [cytosol] + Uridine [cytosol]

116. Vanillateproton symport transport
   H+ [periplasm] + Vanillate [periplasm] <=> H+ [cytosol] + Vanillate [cytosol]
   Genes: WP_015399582.1

117. Vanillinproton symport transport
   H+ [periplasm] + Vanillin [periplasm] <=> H+ [cytosol] + Vanillin [cytosol]
   Genes: WP_015399582.1

118. L-arginine transport via ABC system (periplasm), EC 3.6.3.21
   ATP [cytosol] + H2O [cytosol] + L-Arginine [periplasm] => ADP [cytosol] + L-Arginine [cytosol] + H+ [cytosol] + Phosphate [cytosol]
   Genes: WP_015400759.1 and WP_015400760.1

119. Arginine/ornithine antiporter (periplasm)
   Ornithine [cytosol] + L-Arginine [periplasm] <=> L-Arginine [cytosol] + Ornithine [periplasm]
   Genes: WP_015400392.1

120. L-arginine transport out via proton antiport (cytoplasm to periplasm)
   L-Arginine [cytosol] + H+ [periplasm] => H+ [cytosol] + L-Arginine [periplasm]
   Genes: WP_015400709.1

121. Arsenate reversible transport via symport (periplasm)
   H+ [periplasm] + Arsenate [periplasm] <=> Arsenate [cytosol] + H+ [cytosol]

122. Arsenate transporter via sodium antiport (periplasm)
   Arsenate [cytosol] + Sodium [periplasm] => Sodium [cytosol] + Arsenate [periplasm]
   Genes: WP_015400673.1

123. L-cysteine uptake via ABC system (periplasm), EC 3.6.3.21
   ATP [cytosol] + H2O [cytosol] + L-Cysteine [periplasm] => ADP [cytosol] + L-Cysteine [cytosol] + H+ [cytosol] + Phosphate [cytosol]
   Genes: WP_015400666.1 and WP_015400667.1 and WP_015400668.1

124. L-cysteine export via facilitated transport
   L-Cysteine [cytosol] => L-Cysteine [periplasm]
   Genes: WP_015399609.1

125. D-arabinose transport via proton symport (periplasm)
   H+ [periplasm] + D Arabinose [periplasm] => H+ [cytosol] + D Arabinose [cytosol]

126. D-arabinose transport via proton antiport (periplasm)
   H+ [periplasm] + D Arabinose [cytosol] => H+ [cytosol] + D Arabinose [periplasm]
   Genes: WP_015401547.1 or WP_042440561.1

127. Glutathione export via ABC system (cytoplasm to periplasm)
   ATP [cytosol] + Reduced glutathione [cytosol] + H2O [cytosol] => ADP [cytosol] + H+ [cytosol] + Phosphate [cytosol] + Reduced glutathione [periplasm]
   Genes: WP_015400828.1

128. Reduced glutathione via ABC system (periplasm)
   ATP [cytosol] + H2O [cytosol] + Reduced glutathione [periplasm] => ADP [cytosol] + Reduced glutathione [cytosol] + H+ [cytosol] + Phosphate [cytosol]
   Genes: WP_015401538.1 and WP_015401540.1 and WP_015401541.1 and WP_027004291.1

129. L-lysine transport via ABC system (periplasm), EC 3.6.3.21
   ATP [cytosol] + H2O [cytosol] + L-Lysine [periplasm] => ADP [cytosol] + H+ [cytosol] + L-Lysine [cytosol] + Phosphate [cytosol]
   Genes: WP_015400759.1 and WP_015400760.1

130. L-lysine transport out via proton antiport (cytoplasm to periplasm)
   L-Lysine [cytosol] + H+ [periplasm] => H+ [cytosol] + L-Lysine [periplasm]
   Genes: WP_015400709.1 or WP_081602137.1

131. Melibiose transport in via symport (periplasm)
   H+ [periplasm] + Melibiose [periplasm] => H+ [cytosol] + Melibiose [cytosol]

132. Melibiose transport in via antiport (periplasm)
   Melibiose [cytosol] + H+ [periplasm] => H+ [cytosol] + Melibiose [periplasm]
   Genes: WP_042440561.1